# Exopolysaccharide biosynthesis - Helicobacter enhydrae
KEGG pathway het00543
Organism: Helicobacter enhydrae (Prokaryotes > Bacteria > Campylobacterota > Helicobacter)
Projected from a reference pathway through KEGG orthologs, so not all of it need apply to this organism.
Class: Metabolism > Glycan biosynthesis and metabolism

[Genes]
* BBW65_07685: acetyltransferase [K19294]
* BBW65_00070: acetyltransferase [K19294]
